Organism: Brachypodium distachyon
Source: MapMan bin assignment (PLAZA 5.0)

Threonylcarbamoyl-AMP synthase (2):
LOC100836001, LOC100837895

KEOPS/EKC threonylcarbamoyl-AMP synthase complex (4):
Bradi2g56686 LOC100846775 LOC100830320 LOC100827271

Mitochondrial tRNA threonylcarbamoyl transferase (1):
- LOC100827062 (probable tRNA N6-adenosine threonylcarbamoyltransferase, mitochondrial)

TRNA (1):
- LOC100834955 (uncharacterized LOC100834955)

MapMan bin: RNA processing > RNA modification > N6-threonylcarbamoylation
Identifier: 16.5.2
Parent bin: RNA processing > RNA modification
Child terms with annotated genes: RNA processing > RNA modification > N6-threonylcarbamoylation > threonylcarbamoyl-AMP synthase (SUA5) (2); RNA processing > RNA modification > N6-threonylcarbamoylation > KEOPS/EKC threonylcarbamoyl-AMP synthase complex (4); RNA processing > RNA modification > N6-threonylcarbamoylation > mitochondrial tRNA threonylcarbamoyl transferase (1); RNA processing > RNA modification > N6-threonylcarbamoylation > tRNA adenine-N6-methyltransferase (1)
